MapMan bin: Phytohormone action > signalling peptides > NCRP (non-cysteine-rich-peptide) category
Species: Oryza alta
Database: MapMan bin assignment (PLAZA 5.0)
Identifier: 11.10.1
Parent bin: Phytohormone action > signalling peptides
Child terms with annotated genes: Phytohormone action > signalling peptides > NCRP (non-cysteine-rich-peptide) category > PIP/PIPL-peptide activity (13); Phytohormone action > signalling peptides > NCRP (non-cysteine-rich-peptide) category > CLE-peptide activity (39); Phytohormone action > signalling peptides > NCRP (non-cysteine-rich-peptide) category > PNP-peptide activity (8); Phytohormone action > signalling peptides > NCRP (non-cysteine-rich-peptide) category > phytosulfokine activity (22); Phytohormone action > signalling peptides > NCRP (non-cysteine-rich-peptide) category > CEP-peptide activity (16); Phytohormone action > signalling peptides > NCRP (non-cysteine-rich-peptide) category > CIF-peptide activity (7); Phytohormone action > signalling peptides > NCRP (non-cysteine-rich-peptide) category > IDL-peptide activity (9); Phytohormone action > signalling peptides > NCRP (non-cysteine-rich-peptide) category > DVL/ROT-peptide activity (13); Phytohormone action > signalling peptides > NCRP (non-cysteine-rich-peptide) category > TDL-peptide activity (8); Phytohormone action > signalling peptides > NCRP (non-cysteine-rich-peptide) category > GLV/RGF/CLEL-peptide activity (17)

Phytohormone action > signalling peptides > NCRP (non-cysteine-rich-peptide) category > PIP/PIPL-peptide activity (13):
GWHGAZTO004876 GWHGAZTO006400 GWHGAZTO016021 GWHGAZTO033223 GWHGAZTO033224 GWHGAZTO040721 GWHGAZTO053743 GWHGAZTO057212 GWHGAZTO067820 GWHGAZTO082277 GWHGAZTO082278 GWHGAZTO085853 GWHGAZTO088521

Phytohormone action > signalling peptides > NCRP (non-cysteine-rich-peptide) category > CLE-peptide activity (39):
GWHGAZTO000071 GWHGAZTO002967 GWHGAZTO005106 GWHGAZTO005215 GWHGAZTO016566 GWHGAZTO018080 GWHGAZTO019722 GWHGAZTO021529 GWHGAZTO024196 GWHGAZTO026091 GWHGAZTO027194 GWHGAZTO030065 GWHGAZTO030617 GWHGAZTO035677 GWHGAZTO035703 GWHGAZTO035705 GWHGAZTO036157 GWHGAZTO036159 GWHGAZTO037014 GWHGAZTO039115 GWHGAZTO042412 GWHGAZTO042897 GWHGAZTO045886 GWHGAZTO055375 GWHGAZTO057436
GWHGAZTO057438 GWHGAZTO069674 GWHGAZTO073546 GWHGAZTO074353 GWHGAZTO079750 GWHGAZTO080273 GWHGAZTO081518 GWHGAZTO083248 GWHGAZTO084610 GWHGAZTO084636 GWHGAZTO085089 GWHGAZTO085877 GWHGAZTO087842 GWHGAZTO090079

Phytohormone action > signalling peptides > NCRP (non-cysteine-rich-peptide) category > PNP-peptide activity (8):
- GWHGAZTO088971
- GWHGAZTO051896
- GWHGAZTO073639
- GWHGAZTO051895
- GWHGAZTO088973
- GWHGAZTO098311
- GWHGAZTO049055
- GWHGAZTO019900

Phytohormone action > signalling peptides > NCRP (non-cysteine-rich-peptide) category > phytosulfokine activity (22):
GWHGAZTO032056, GWHGAZTO007242, GWHGAZTO071287, GWHGAZTO046043, GWHGAZTO041708, GWHGAZTO001350, GWHGAZTO041879, GWHGAZTO065622, GWHGAZTO022943, GWHGAZTO046040, GWHGAZTO010458, GWHGAZTO016287, GWHGAZTO089434, GWHGAZTO059571, GWHGAZTO075908, GWHGAZTO089571, GWHGAZTO032060, GWHGAZTO088493, GWHGAZTO068018, GWHGAZTO012388, GWHGAZTO062648, GWHGAZTO019611

Phytohormone action > signalling peptides > NCRP (non-cysteine-rich-peptide) category > CEP-peptide activity (16):
- GWHGAZTO006252
- GWHGAZTO011037
- GWHGAZTO016024
- GWHGAZTO024435
- GWHGAZTO024437
- GWHGAZTO024439
- GWHGAZTO042907
- GWHGAZTO048978
- GWHGAZTO058598
- GWHGAZTO063075
- GWHGAZTO067822
- GWHGAZTO074547
- GWHGAZTO074549
- GWHGAZTO074556
- GWHGAZTO090556
- GWHGAZTO095600

Phytohormone action > signalling peptides > NCRP (non-cysteine-rich-peptide) category > CIF-peptide activity (7):
- GWHGAZTO040253
- GWHGAZTO032962
- GWHGAZTO052725
- GWHGAZTO091514
- GWHGAZTO063622
- GWHGAZTO082014
- GWHGAZTO054291

Phytohormone action > signalling peptides > NCRP (non-cysteine-rich-peptide) category > IDL-peptide activity (9):
GWHGAZTO032220, GWHGAZTO040396, GWHGAZTO046177, GWHGAZTO048285, GWHGAZTO050819, GWHGAZTO054126, GWHGAZTO070521, GWHGAZTO094876, GWHGAZTO097269

Phytohormone action > signalling peptides > NCRP (non-cysteine-rich-peptide) category > DVL/ROT-peptide activity (13):
- GWHGAZTO097183
- GWHGAZTO032400
- GWHGAZTO007161
- GWHGAZTO050718
- GWHGAZTO059470
- GWHGAZTO083583
- GWHGAZTO058233
- GWHGAZTO040956
- GWHGAZTO094734
- GWHGAZTO015565
- GWHGAZTO082055
- GWHGAZTO005932
- GWHGAZTO067418

Phytohormone action > signalling peptides > NCRP (non-cysteine-rich-peptide) category > TDL-peptide activity (8):
- GWHGAZTO014929
- GWHGAZTO016968
- GWHGAZTO007439
- GWHGAZTO066781
- GWHGAZTO058940
- GWHGAZTO068711
- GWHGAZTO060065
- GWHGAZTO006627

Phytohormone action > signalling peptides > NCRP (non-cysteine-rich-peptide) category > GLV/RGF/CLEL-peptide activity (17):
GWHGAZTO016933, GWHGAZTO027877, GWHGAZTO030144, GWHGAZTO030827, GWHGAZTO032955, GWHGAZTO039470, GWHGAZTO041032, GWHGAZTO049118, GWHGAZTO051948, GWHGAZTO053427, GWHGAZTO068672, GWHGAZTO077765, GWHGAZTO080488, GWHGAZTO082008, GWHGAZTO088171, GWHGAZTO098332, GWHGAZTO098371
